# Valine, leucine and isoleucine biosynthesis - Legionella geestiana
KEGG pathway lgt00290
Organism: Legionella geestiana (Prokaryotes > Bacteria > other Gammaproteobacteria > Legionella)
Genes are placed on KEGG's reference pathway by orthology. The organism may not use every step.
Class: Metabolism > Amino acid metabolism

Reactions:
  3-Methyl-2-oxobutanoic acid => L-Valine. L-Valine + H2O + NAD+ <=> 3-Methyl-2-oxobutanoic acid + Ammonia + NADH + H+ (R01434, EC 1.4.1.9). Catalysed by leucine dehydrogenase: E4T54_02355.
  (S)-3-Methyl-2-oxopentanoic acid => L-Isoleucine. L-Isoleucine + NAD+ + H2O <=> (S)-3-Methyl-2-oxopentanoic acid + Ammonia + NADH + H+ (R02196, EC 1.4.1.9). Catalysed by leucine dehydrogenase: E4T54_02355.
  L-Leucine <=> 4-Methyl-2-oxopentanoate. L-Leucine + H2O + NAD+ <=> 4-Methyl-2-oxopentanoate + Ammonia + NADH + H+ (R01088, EC 1.4.1.9). Catalysed by leucine dehydrogenase: E4T54_02355.
